Beta-ketoadipate pathway in Streptomyces stelliscabiei

Class: Aromatic compound metabolism. Proteins placed by automatic annotation (unreviewed entries).

Sub-pathway: 5-oxo-4,5-dihydro-2-furylacetate from catechol
Step 3 of 3: muconolactone Delta-isomerase (EC 5.3.3.4). Genes: H4687_001408 (A0A8I0TP69)
  (S)-muconolactone = (4,5-dihydro-5-oxofuran-2-yl)-acetate [RHEA:12348]
